One subsystem of AGORA2 Eggerthella lenta CC86D54, a genome-scale metabolic model of Eggerthella lenta CC86D54, version 2.01: 12 reactions and 12 genes.

reaction | equation | compartment | EC | gene rule | PMID
Deoxylimonate A-ring-lactonohydrolase | Deoxylimonate + H2O <-> Deoxylimononic acid D-ring-lactone + H+ | cytosol | - | Eggerthella_lenta_CC86D54.CDS.3097 or Eggerthella_lenta_CC86D54.CDS.414_CDS or Eggerthella_lenta_CC86D54.CDS.414 or Eggerthella_lenta_CC86D54.CDS.3097_CDS | -
hydroxycinnamoyl-CoA:anthocyanidin 3,5-diglucoside 5-O-glucoside-6-O-hydroxycinnamoyltransferase | Caffeoyl-CoA + Pelargonidin 3,5-di-beta-D-glucoside <-> CoA + H+ + Pelargonidin 3-glucoside 5-caffeoylglucoside | cytosol | - | Eggerthella_lenta_CC86D54.CDS.1639_CDS or Eggerthella_lenta_CC86D54.CDS.1639 | -
hydroxycinnamoyl-CoA:anthocyanidin 3,5-diglucoside 5-O-glucoside-6-O-hydroxycinnamoyltransferase | Caffeoyl-CoA + Delphinidin 3,5-diglucoside <-> CoA + Delphinidin 3-glucoside 5-caffoyl-glucoside + H+ | cytosol | - | Eggerthella_lenta_CC86D54.CDS.1639 or Eggerthella_lenta_CC86D54.CDS.1639_CDS | -
hydroxycinnamoyl-CoA:anthocyanidin 3,5-diglucoside 5-O-glucoside-6-O-hydroxycinnamoyltransferase | 4-coumaroyl-CoA(4-) + Pelargonidin 3,5-di-beta-D-glucoside <-> Pelargonidin 3-O-beta-D-glucoside 5-O-(6-coumaroyl-beta-D-glucoside) + CoA | cytosol | - | Eggerthella_lenta_CC86D54.CDS.1639_CDS or Eggerthella_lenta_CC86D54.CDS.1639 | -
hydroxycinnamoyl-CoA:anthocyanidin 3,5-diglucoside 5-O-glucoside-6-O-hydroxycinnamoyltransferase | 4-coumaroyl-CoA(4-) + Delphinidin 3,5-diglucoside <-> Delphinidin 3-O-beta-D-glucoside 5-O-(6-coumaroyl-beta-D-glucoside) + CoA | cytosol | - | Eggerthella_lenta_CC86D54.CDS.1639 or Eggerthella_lenta_CC86D54.CDS.1639_CDS | -
hydroxycinnamoyl-CoA:anthocyanidin 3,5-diglucoside 5-O-glucoside-6-O-hydroxycinnamoyltransferase | Caffeoyl-CoA + Cyanin <-> Cyanidin 3-glucoside 5-caffeoylglucoside + CoA + H+ | cytosol | - | Eggerthella_lenta_CC86D54.CDS.1639 or Eggerthella_lenta_CC86D54.CDS.1639_CDS | -
hydroxycinnamoyl-CoA:anthocyanidin 3,5-diglucoside 5-O-glucoside-6-O-hydroxycinnamoyltransferase | 4-coumaroyl-CoA(4-) + Cyanin <-> Cyanidin 3-O-beta-D-glucoside 5-O-(6-coumaroyl-beta-D-glucoside) + CoA | cytosol | - | Eggerthella_lenta_CC86D54.CDS.1639 or Eggerthella_lenta_CC86D54.CDS.1639_CDS | -
4-Methylumbelliferyl-acetate acylhydrolase | 4-Methylumbelliferyl acetate + H2O <-> Acetate + H+ + Hymecromone | cytosol | - | Eggerthella_lenta_CC86D54.CDS.1955 or Eggerthella_lenta_CC86D54.CDS.1955_CDS | -
S-adenosyl-L-methionine:16-methoxy-2,3-dihydro-3-hydroxytabersonine N-methyltransferase | 16-Methoxy-2,3-dihydro-3-hydroxytabersonine + S-Adenosyl-L-methionine <-> S-Adenosyl-L-homocysteine + Deacetoxyvindoline + H+ | cytosol | - | Eggerthella_lenta_CC86D54.CDS.2753 or Eggerthella_lenta_CC86D54.CDS.2753_CDS | -
(R)-mandelate:NAD+ 2-oxidoreductase | NAD+ + (R)-Mandelate <-> Benzoylformate + H+ + NADH | cytosol | - | Eggerthella_lenta_CC86D54.CDS.1574_CDS or Eggerthella_lenta_CC86D54.CDS.1574 | -
(R)-(+)-Citronellal:NAD+ Oxidoreductase | H2O + NAD+ + (R)-(+)-Citronellal <-> Citronellate + 2 H+ + NADH | cytosol | - | Eggerthella_lenta_CC86D54.CDS.1574_CDS or Eggerthella_lenta_CC86D54.CDS.1574 | -
(S)-(-)-Citronellal:NAD+ Oxidoreductase | H2O + NAD+ + (S)-3,7-Dimethyloct-6-enal <-> Citronellate + 2 H+ + NADH | cytosol | - | Eggerthella_lenta_CC86D54.CDS.1574 or Eggerthella_lenta_CC86D54.CDS.1574_CDS | -

Subsystem: Flavonoid, isoflavonoid, and polyphenol metabolism